Glyoxylate and dicarboxylate metabolism - Nitratireductor mangrovi
KEGG pathway niy00630
Organism: Nitratireductor mangrovi (Prokaryotes > Bacteria > Alphaproteobacteria > Nitratireductor)
Genes are placed on KEGG's reference pathway by orthology. The organism may not use every step.
Class: Metabolism > Carbohydrate metabolism

[Glyoxylate cycle (module M00012, complete in this genome)]
(1) Acetyl-CoA + Oxaloacetate <=> Citrate. Citrate + CoA <=> Acetyl-CoA + H2O + Oxaloacetate (R00351, EC 2.3.3.1). Catalysed by citrate synthase: FQ775_00465, FQ775_16050, FQ775_16055, gltA (FQ775_19970), FQ775_20860.
(2) Citrate <=> cis-Aconitate. Citrate <=> cis-Aconitate + H2O (R01325, EC 4.2.1.3). Catalysed by aconitate hydratase A / 2-methylisocitrate dehydratase: acnA (FQ775_06685).
(3) cis-Aconitate <=> Isocitrate. Isocitrate <=> cis-Aconitate + H2O (R01900, EC 4.2.1.3). Catalysed by aconitate hydratase A / 2-methylisocitrate dehydratase: acnA.
(4) Isocitrate => Glyoxylate. Isocitrate <=> Succinate + Glyoxylate (R00479, EC 4.1.3.1). Catalysed by isocitrate/methylisocitrate lyase: aceA (FQ775_15465).
(5) Acetyl-CoA + Glyoxylate <=> (S)-Malate. (S)-Malate + CoA <=> Acetyl-CoA + H2O + Glyoxylate (R00472, EC 2.3.3.9). Catalysed by malate synthase: FQ775_07590.
(6) (S)-Malate <=> Oxaloacetate. (S)-Malate + NAD+ <=> Oxaloacetate + NADH + H+ (R00342, EC 1.1.1.37). Catalysed by malate dehydrogenase: mdh (FQ775_15665).

[Propanoyl-CoA metabolism, propanoyl-CoA => succinyl-CoA (module M00741, complete in this genome)]
(1) Propanoyl-CoA => (S)-Methylmalonyl-CoA. ATP + Propanoyl-CoA + HCO3- <=> ADP + Orthophosphate + (S)-Methylmalonyl-CoA (R01859, EC 6.4.1.3). Catalysed by propionyl-CoA carboxylase alpha subunit: FQ775_23400; propionyl-CoA carboxylase beta subunit: FQ775_03610.
(2) (S)-Methylmalonyl-CoA => (R)-Methylmalonyl-CoA. (R)-Methylmalonyl-CoA <=> (S)-Methylmalonyl-CoA (R02765, EC 5.1.99.1). Catalysed by methylmalonyl-CoA/ethylmalonyl-CoA epimerase: mce (FQ775_22175).
(3) (R)-Methylmalonyl-CoA <=> Succinyl-CoA (R00833, EC 5.4.99.2). Catalysed by methylmalonyl-CoA mutase: scpA (FQ775_12190), FQ775_12195.

[Ethylmalonyl pathway (module M00373, partly present)]
(1) Acetyl-CoA => Acetoacetyl-CoA. 2 Acetyl-CoA <=> CoA + Acetoacetyl-CoA (R00238, EC 2.3.1.9). Catalysed by acetyl-CoA C-acetyltransferase: FQ775_05315, FQ775_06445, FQ775_07735, FQ775_12145, FQ775_21480.
(2) Acetoacetyl-CoA => (R)-3-Hydroxybutanoyl-CoA. (R)-3-Hydroxybutanoyl-CoA + NADP+ <=> Acetoacetyl-CoA + NADPH + H+ (R01977, EC 1.1.1.36). Catalysed by acetoacetyl-CoA reductase: phbB (FQ775_06440).
(3) (R)-3-Hydroxybutanoyl-CoA => Crotonoyl-CoA. (R)-3-Hydroxybutanoyl-CoA <=> Crotonoyl-CoA + H2O (R03027, EC 4.2.1.55). Catalysed by 3-hydroxybutyryl-CoA dehydratase: FQ775_19020.
(4) Crotonoyl-CoA => (2S)-Ethylmalonyl-CoA. Reaction R09291. No gene is listed for this step.
(5) (2S)-Ethylmalonyl-CoA <=> (2R)-Ethylmalonyl-CoA (R09979, EC 5.1.99.1). Catalysed by methylmalonyl-CoA/ethylmalonyl-CoA epimerase: mce.
(6) (2R)-Ethylmalonyl-CoA => (2S)-Methylsuccinyl-CoA. Reaction R09292. No gene is listed for this step.
(7) (2S)-Methylsuccinyl-CoA => 2-Methylfumaryl-CoA. Reaction R09293. No gene is listed for this step.
(8) 2-Methylfumaryl-CoA => L-erythro-3-Methylmalyl-CoA. Reaction R05076. No gene is listed for this step.
(9) L-erythro-3-Methylmalyl-CoA => Propanoyl-CoA + Glyoxylate. Reaction R00934. No gene is listed for this step.
(10) Glyoxylate <=> L-Malyl-CoA. Reaction R00473. No gene is listed for this step.
(11) L-Malyl-CoA => (S)-Malate. Reaction R10612. No gene is listed for this step.
(12) From the product of step 9: Propanoyl-CoA => (S)-Methylmalonyl-CoA. Reaction R01859 (FQ775_23400, FQ775_03610), as in step 1 of module M00741.
(13) (S)-Methylmalonyl-CoA => (R)-Methylmalonyl-CoA. Reaction R02765 (mce), as in step 2 of module M00741.
(14) (R)-Methylmalonyl-CoA => Succinyl-CoA. Reaction R00833 (scpA, FQ775_12195), as in step 3 of module M00741.

[Further reactions]
- 2-Phosphoglycolate => Glycolate. 2-Phosphoglycolate + H2O <=> Glycolate + Orthophosphate (R01334, EC 3.1.3.18). Catalysed by phosphoglycolate phosphatase: FQ775_00600, FQ775_16675, gph (FQ775_17115).
- Glycolate + Oxygen <=> Glyoxylate + Hydrogen peroxide (R00475, EC 1.1.3.15). Catalysed by glycolate dehydrogenase FAD-linked subunit: FQ775_19150; glycolate dehydrogenase FAD-binding subunit: glcE (FQ775_19140); glycolate dehydrogenase iron-sulfur subunit: glcF (FQ775_19130).
- Glycine => L-Serine. 5,10-Methylenetetrahydrofolate + Glycine + H2O <=> Tetrahydrofolate + L-Serine (R00945, EC 2.1.2.1). Catalysed by glycine hydroxymethyltransferase: FQ775_11325.
- Hydroxypyruvate => D-Glycerate. D-Glycerate + NAD+ <=> Hydroxypyruvate + NADH + H+ (R01388, EC 1.1.1.26). Catalysed by glyoxylate reductase: FQ775_13210.
- Glycine => Ammonia. Glycine + Tetrahydrofolate + NAD+ <=> 5,10-Methylenetetrahydrofolate + Ammonia + CO2 + NADH + H+ (R01221, EC 1.4.1.27). Catalysed by glycine cleavage system P protein (glycine dehydrogenase): gcvP (FQ775_23350); dihydrolipoyl dehydrogenase: lpdA (FQ775_00905), FQ775_15595, lpdA (FQ775_19835); glycine cleavage system T protein (aminomethyltransferase): gcvT (FQ775_23360); glycine cleavage system H protein: gcvH (FQ775_23355).
- L-Aspartate + Glyoxylate => Glycine + Oxaloacetate. Glycine + Oxaloacetate <=> Glyoxylate + L-Aspartate (R00373, EC 2.6.1.35). Catalysed by glycine---oxaloacetate transaminase: FQ775_00525.
- Glycine + Glyoxylate => D-erythro-3-Hydroxyaspartate. D-erythro-3-Hydroxyaspartate <=> Glycine + Glyoxylate (R09718, EC 4.1.3.41). Catalysed by 3-hydroxy-D-aspartate aldolase: FQ775_00515.
- D-erythro-3-Hydroxyaspartate => Iminoaspartate. D-erythro-3-Hydroxyaspartate <=> Iminoaspartate + H2O (R13464, EC 4.2.1.184). Catalysed by (3S)-3-hydroxy-D-aspartate dehydratase: FQ775_00520.
- Iminoaspartate => L-Aspartate. L-Aspartate + NAD+ <=> Iminoaspartate + NADH + H+ (R07410, EC 1.4.1.29). Catalysed by iminosuccinate reductase: FQ775_00510.
- Formate <=> CO2. Formate + NAD+ <=> H+ + CO2 + NADH (R00519, EC 1.17.1.9). Catalysed by formate dehydrogenase major subunit: fdhF (FQ775_00690); formate dehydrogenase iron-sulfur subunit: FQ775_00685; formate dehydrogenase subunit delta: FQ775_00700; formate dehydrogenase subunit gamma: FQ775_00680.
- Glycolate => Glyoxylate. Glycolate + Acceptor <=> Glyoxylate + Reduced acceptor (R00476, EC 1.1.99.14). Catalysed by glycolate dehydrogenase FAD-linked subunit: FQ775_19150; glycolate dehydrogenase FAD-binding subunit: glcE; glycolate dehydrogenase iron-sulfur subunit: glcF.
- Glycolate <=> Glyoxylate. Glycolate + NAD+ <=> Glyoxylate + NADH + H+ (R00717, EC 1.1.1.26). Catalysed by glyoxylate reductase: FQ775_13210.
- L-Glutamate => L-Glutamine. ATP + L-Glutamate + Ammonia <=> ADP + Orthophosphate + L-Glutamine (R00253, EC 6.3.1.2). Catalysed by glutamine synthetase: glnA (FQ775_04230), FQ775_15440, FQ775_15495, FQ775_20940, FQ775_23485.
- Hydroxypyruvate <=> 2-Hydroxy-3-oxopropanoate (R01394, EC 5.3.1.22). Catalysed by hydroxypyruvate isomerase: FQ775_14015.
- D-Glycerate => 2-Phospho-D-glycerate. D-Glycerate + ATP <=> 2-Phospho-D-glycerate + ADP (R08572, EC 2.7.1.165). Catalysed by glycerate 2-kinase: FQ775_08380.
- Acetate => Acetyl-CoA. ATP + Acetate + CoA <=> AMP + Diphosphate + Acetyl-CoA (R00235, EC 6.2.1.1). Catalysed by acetyl-CoA synthetase: acs (FQ775_05830), acs (FQ775_07455), FQ775_14675.
- 4-Hydroxy-2-oxoglutarate <=> Pyruvate + Glyoxylate (R00470, EC 4.1.3.42). Catalysed by 2-dehydro-3-deoxyphosphogluconate aldolase / (4S)-4-hydroxy-2-oxoglutarate aldolase: FQ775_21610.
- N-Formylderivatives => Formate. N-Formyl-L-glutamate + H2O <=> Formate + L-Glutamate (R00525, EC 3.5.1.68). Catalysed by N-formylglutamate deformylase: hutG (FQ775_16755).

[Other genes on the map]
- FQ775_13065: glyoxylate/hydroxypyruvate reductase

[Modules complete in this genome]
- Glyoxylate cycle (M00012)
- Propanoyl-CoA metabolism, propanoyl-CoA => succinyl-CoA (M00741)
- Glycine cleavage system (M00621)
